# Purine metabolism - Sandaracinus amylolyticus
KEGG pathway samy00230
Organism: Sandaracinus amylolyticus (Prokaryotes > Bacteria > Myxococcota > Sandaracinus)
Derived from the reference map by orthology, which does not show that the pathway is active here.
Class: Metabolism > Nucleotide metabolism

De novo purine biosynthesis, PRPP + glutamine => IMP (module M00048, complete in this genome):
Step 1: 5-Phospho-alpha-D-ribose 1-diphosphate + L-Glutamine => 5-Phosphoribosylamine. 5-Phosphoribosylamine + Diphosphate + L-Glutamate <=> L-Glutamine + 5-Phospho-alpha-D-ribose 1-diphosphate + H2O (R01072, EC 2.4.2.14). Catalysed by amidophosphoribosyltransferase: DB32_004402.
Step 2: 5-Phosphoribosylamine => 5'-Phosphoribosylglycinamide. ATP + 5-Phosphoribosylamine + Glycine <=> ADP + Orthophosphate + 5'-Phosphoribosylglycinamide (R04144, EC 6.3.4.13). Catalysed by phosphoribosylamine---glycine ligase: DB32_002232.
Step 3: 5'-Phosphoribosylglycinamide => 5'-Phosphoribosyl-N-formylglycinamide. 10-Formyltetrahydrofolate + 5'-Phosphoribosylglycinamide <=> Tetrahydrofolate + 5'-Phosphoribosyl-N-formylglycinamide (R04325, EC 2.1.2.2). Catalysed by phosphoribosylglycinamide formyltransferase 1: DB32_000408, DB32_004518.
Step 4: 5'-Phosphoribosyl-N-formylglycinamide => 2-(Formamido)-N1-(5'-phosphoribosyl)acetamidine. ATP + 5'-Phosphoribosyl-N-formylglycinamide + L-Glutamine + H2O <=> ADP + Orthophosphate + 2-(Formamido)-N1-(5'-phosphoribosyl)acetamidine + L-Glutamate (R04463, EC 6.3.5.3). Catalysed by phosphoribosylformylglycinamidine synthase subunit PurS: DB32_002678; phosphoribosylformylglycinamidine synthase subunit PurQ / glutaminase: DB32_002542; phosphoribosylformylglycinamidine synthase subunit PurL: DB32_002543.
Step 5: 2-(Formamido)-N1-(5'-phosphoribosyl)acetamidine => Aminoimidazole ribotide. ATP + 2-(Formamido)-N1-(5'-phosphoribosyl)acetamidine <=> ADP + Orthophosphate + Aminoimidazole ribotide (R04208, EC 6.3.3.1). Catalysed by phosphoribosylformylglycinamidine cyclo-ligase: DB32_004282.
Step 6: Aminoimidazole ribotide => 5-Carboxyamino-1-(5-phospho-D-ribosyl)imidazole. ATP + Aminoimidazole ribotide + HCO3- <=> ADP + Orthophosphate + 5-Carboxyamino-1-(5-phospho-D-ribosyl)imidazole (R07404, EC 6.3.4.18). Catalysed by 5-(carboxyamino)imidazole ribonucleotide synthase: DB32_004621.
Step 7: 5-Carboxyamino-1-(5-phospho-D-ribosyl)imidazole <=> 1-(5-Phospho-D-ribosyl)-5-amino-4-imidazolecarboxylate (R07405, EC 5.4.99.18). Catalysed by 5-(carboxyamino)imidazole ribonucleotide mutase: DB32_004622.
Step 8: 1-(5-Phospho-D-ribosyl)-5-amino-4-imidazolecarboxylate <=> 1-(5'-Phosphoribosyl)-5-amino-4-(N-succinocarboxamide)-imidazole. ATP + 1-(5-Phospho-D-ribosyl)-5-amino-4-imidazolecarboxylate + L-Aspartate <=> ADP + Orthophosphate + 1-(5'-Phosphoribosyl)-5-amino-4-(N-succinocarboxamide)-imidazole (R04591, EC 6.3.2.6). Catalysed by phosphoribosylaminoimidazole-succinocarboxamide synthase: DB32_002677.
Step 9: 1-(5'-Phosphoribosyl)-5-amino-4-(N-succinocarboxamide)-imidazole <=> 1-(5'-Phosphoribosyl)-5-amino-4-imidazolecarboxamide. 1-(5'-Phosphoribosyl)-5-amino-4-(N-succinocarboxamide)-imidazole <=> Fumarate + 1-(5'-Phosphoribosyl)-5-amino-4-imidazolecarboxamide (R04559, EC 4.3.2.2). Catalysed by adenylosuccinate lyase: DB32_002670.
Step 10: 1-(5'-Phosphoribosyl)-5-amino-4-imidazolecarboxamide => 1-(5'-Phosphoribosyl)-5-formamido-4-imidazolecarboxamide. 10-Formyltetrahydrofolate + 1-(5'-Phosphoribosyl)-5-amino-4-imidazolecarboxamide <=> Tetrahydrofolate + 1-(5'-Phosphoribosyl)-5-formamido-4-imidazolecarboxamide (R04560, EC 2.1.2.3). Catalysed by phosphoribosylaminoimidazolecarboxamide formyltransferase / IMP cyclohydrolase: DB32_002231.
Step 11: 1-(5'-Phosphoribosyl)-5-formamido-4-imidazolecarboxamide <=> IMP. IMP + H2O <=> 1-(5'-Phosphoribosyl)-5-formamido-4-imidazolecarboxamide (R01127, EC 3.5.4.10). Catalysed by phosphoribosylaminoimidazolecarboxamide formyltransferase / IMP cyclohydrolase: DB32_002231.

Adenine ribonucleotide degradation, AMP => Urate (module M00958, complete in this genome):
Step 1: AMP => IMP. Reaction R00181. No gene is listed for this step.
Step 2: IMP => Inosine. IMP + H2O <=> Inosine + Orthophosphate (R01126, EC 3.1.3.5). Catalysed by 5'-nucleotidase: DB32_001484; 5'/3'-nucleotidase: DB32_002655, DB32_004597.
Step 3: From the substrate of step 1: AMP => Adenosine. AMP + H2O <=> Adenosine + Orthophosphate (R00183, EC 3.1.3.5). Catalysed by 5'-nucleotidase: DB32_001484; 5'/3'-nucleotidase: DB32_002655, DB32_004597.
Step 4: Adenosine => Inosine. Adenosine + H2O <=> Inosine + Ammonia (R01560, EC 3.5.4.4). Catalysed by adenosine deaminase: DB32_006526; purine-nucleoside/S-methyl-5'-thioadenosine phosphorylase / adenosine deaminase: DB32_003323.
Step 5: Inosine <=> Hypoxanthine. Inosine + Orthophosphate <=> Hypoxanthine + alpha-D-Ribose 1-phosphate (R01863, EC 2.4.2.1). Catalysed by purine-nucleoside phosphorylase: DB32_002888; purine-nucleoside/S-methyl-5'-thioadenosine phosphorylase / adenosine deaminase: DB32_003323.
Step 6: Hypoxanthine => Xanthine. Hypoxanthine + NAD+ + H2O <=> Xanthine + NADH + H+ (R01768, EC 1.17.1.4). Catalysed by xanthine dehydrogenase YagR molybdenum-binding subunit: DB32_001529; xanthine dehydrogenase YagS FAD-binding subunit: DB32_001530; xanthine dehydrogenase small subunit: DB32_008406; xanthine dehydrogenase large subunit: DB32_008401; xanthine dehydrogenase YagT iron-sulfur-binding subunit: DB32_001531.
Step 7: Xanthine => Urate. Xanthine + NAD+ + H2O <=> Urate + NADH + H+ (R02103, EC 1.17.1.4). Catalysed by xanthine dehydrogenase YagR molybdenum-binding subunit: DB32_001529; xanthine dehydrogenase YagS FAD-binding subunit: DB32_001530; xanthine dehydrogenase small subunit: DB32_008406; xanthine dehydrogenase large subunit: DB32_008401; xanthine dehydrogenase YagT iron-sulfur-binding subunit: DB32_001531.

Guanine ribonucleotide biosynthesis, IMP => GDP,GTP (module M00050, complete in this genome):
Step 1: IMP => Xanthosine 5'-phosphate. IMP + NAD+ + H2O <=> Xanthosine 5'-phosphate + NADH + H+ (R01130, EC 1.1.1.205). Catalysed by IMP dehydrogenase: DB32_006632.
Step 2: Xanthosine 5'-phosphate => GMP. ATP + Xanthosine 5'-phosphate + Ammonia <=> AMP + Diphosphate + GMP (R01230, EC 6.3.5.2). Catalysed by GMP synthase (glutamine-hydrolysing): DB32_006638. Alternatively: ATP + Xanthosine 5'-phosphate + L-Glutamine + H2O <=> AMP + Diphosphate + GMP + L-Glutamate (R01231, EC 6.3.5.2). Catalysed by GMP synthase (glutamine-hydrolysing): DB32_006638.
Step 3: GMP <=> GDP. ATP + GMP <=> ADP + GDP (R00332, EC 2.7.4.8). Catalysed by guanylate kinase: DB32_005151.
Step 4: GDP <=> GTP. ATP + GDP <=> ADP + GTP (R00330, EC 2.7.4.6). Catalysed by nucleoside-diphosphate kinase: DB32_003682.

Adenine ribonucleotide biosynthesis, IMP => ADP,ATP (module M00049, complete in this genome):
Step 1: IMP => N6-(1,2-Dicarboxyethyl)-AMP. GTP + IMP + L-Aspartate <=> GDP + Orthophosphate + N6-(1,2-Dicarboxyethyl)-AMP (R01135, EC 6.3.4.4). Catalysed by adenylosuccinate synthase: DB32_003595.
Step 2: N6-(1,2-Dicarboxyethyl)-AMP => AMP. N6-(1,2-Dicarboxyethyl)-AMP <=> Fumarate + AMP (R01083, EC 4.3.2.2). Catalysed by adenylosuccinate lyase: DB32_002670.
Step 3: AMP <=> ADP. ATP + AMP <=> 2 ADP (R00127, EC 2.7.4.3). Catalysed by adenylate kinase: DB32_007771.
Step 4: ADP <=> ATP. ATP + NDP <=> ADP + Nucleoside triphosphate (R00331, EC 2.7.4.6). Catalysed by nucleoside-diphosphate kinase: DB32_003682.

Deoxyribonucleotide biosynthesis, ADP/GDP/CDP/UDP => dATP/dGTP/dCTP/dUTP (module M00053, complete in this genome):
Step 1: ADP => dADP. dADP + Thioredoxin disulfide + H2O <=> Thioredoxin + ADP (R02017, EC 1.17.4.1). Catalysed by ribonucleoside-diphosphate reductase alpha chain: DB32_007585, DB32_008421; ribonucleoside-diphosphate reductase beta chain: DB32_008420.
Step 2: dADP <=> dATP. ATP + dADP <=> ADP + dATP (R01137, EC 2.7.4.6). Catalysed by nucleoside-diphosphate kinase: DB32_003682.
Step 3: New starting compound: GDP => dGDP. dGDP + Thioredoxin disulfide + H2O <=> GDP + Thioredoxin (R02019, EC 1.17.4.1). Catalysed by ribonucleoside-diphosphate reductase alpha chain: DB32_007585, DB32_008421; ribonucleoside-diphosphate reductase beta chain: DB32_008420.
Step 4: dGDP <=> dGTP. ATP + dGDP <=> ADP + dGTP (R01857, EC 2.7.4.6). Catalysed by nucleoside-diphosphate kinase: DB32_003682.
Step 5: New starting compound: CDP => dCDP. dCDP + Thioredoxin disulfide + H2O <=> Thioredoxin + CDP (R02024, EC 1.17.4.1). Catalysed by ribonucleoside-diphosphate reductase alpha chain: DB32_007585, DB32_008421; ribonucleoside-diphosphate reductase beta chain: DB32_008420.
Step 6: dCDP => dCTP. ATP + dCDP <=> ADP + dCTP (R02326, EC 2.7.4.6). Catalysed by nucleoside-diphosphate kinase: DB32_003682.
Step 7: New starting compound: UDP => dUDP. dUDP + Thioredoxin disulfide + H2O <=> Thioredoxin + UDP (R02018, EC 1.17.4.1). Catalysed by ribonucleoside-diphosphate reductase alpha chain: DB32_007585, DB32_008421; ribonucleoside-diphosphate reductase beta chain: DB32_008420.
Step 8: dUDP => dUTP. ATP + dUDP <=> ADP + dUTP (R02331, EC 2.7.4.6). Catalysed by nucleoside-diphosphate kinase: DB32_003682.

Purine degradation, xanthine => urea (module M00546, partly present):
Step 1: Xanthine => Urate. Reaction R02103 (DB32_001529, DB32_001530, DB32_008406, DB32_008401, DB32_001531), as in step 7 of module M00958.
Step 2: Urate => 5-Hydroxyisourate. Urate + NADH + H+ + Oxygen <=> 5-Hydroxyisourate + NAD+ + H2O (R09514, EC 1.14.13.113). Catalysed by FAD-dependent urate hydroxylase: DB32_006566.
Step 3: 5-Hydroxyisourate => 5-Hydroxy-2-oxo-4-ureido-2,5-dihydro-1H-imidazole-5-carboxylate. 5-Hydroxyisourate + H2O <=> 5-Hydroxy-2-oxo-4-ureido-2,5-dihydro-1H-imidazole-5-carboxylate (R06601, EC 3.5.2.17). Catalysed by 5-hydroxyisourate hydrolase: DB32_006569.
Step 4: 5-Hydroxy-2-oxo-4-ureido-2,5-dihydro-1H-imidazole-5-carboxylate => (S)-Allantoin. 5-Hydroxy-2-oxo-4-ureido-2,5-dihydro-1H-imidazole-5-carboxylate <=> (S)-Allantoin + CO2 (R06604, EC 4.1.1.97). Catalysed by 2-oxo-4-hydroxy-4-carboxy-5-ureidoimidazoline decarboxylase: DB32_006568.
Step 5: (S)-Allantoin <=> Allantoate. (S)-Allantoin + H2O <=> Allantoate (R02425, EC 3.5.2.5). Catalysed by allantoinase: DB32_006567.
Step 6: Allantoate <=> Urea. Reaction R02422. No gene is listed for this step.

Guanine ribonucleotide degradation, GMP => Urate (module M00959, partly present):
Step 1: GMP => Guanosine. GMP + H2O <=> Guanosine + Orthophosphate (R01227, EC 3.1.3.5). Catalysed by 5'-nucleotidase: DB32_001484; 5'/3'-nucleotidase: DB32_002655, DB32_004597.
Step 2: Guanosine <=> Guanine. Guanosine + Orthophosphate <=> Guanine + alpha-D-Ribose 1-phosphate (R02147, EC 2.4.2.1). Catalysed by purine-nucleoside phosphorylase: DB32_002888; purine-nucleoside/S-methyl-5'-thioadenosine phosphorylase / adenosine deaminase: DB32_003323.
Step 3: Guanine => Xanthine. Reaction R01676. No gene is listed for this step.
Step 4: Xanthine => Urate. Reaction R02103 (DB32_001529, DB32_001530, DB32_008406, DB32_008401, DB32_001531), as in step 7 of module M00958.

Further reactions:
  D-Ribose 5-phosphate => 5-Phospho-alpha-D-ribose 1-diphosphate. ATP + D-Ribose 5-phosphate <=> AMP + 5-Phospho-alpha-D-ribose 1-diphosphate (R01049, EC 2.7.6.1). Catalysed by ribose-phosphate pyrophosphokinase: DB32_000588, DB32_004856, DB32_005289.
  1-(5'-Phosphoribosyl)-5-amino-4-imidazolecarboxamide <=> 5-Amino-4-imidazolecarboxyamide. 1-(5'-Phosphoribosyl)-5-amino-4-imidazolecarboxamide + Diphosphate <=> 5-Amino-4-imidazolecarboxyamide + 5-Phospho-alpha-D-ribose 1-diphosphate (R04378, EC 2.4.2.7). Catalysed by adenine phosphoribosyltransferase: DB32_004596.
  Hypoxanthine => IMP. IMP + Diphosphate <=> Hypoxanthine + 5-Phospho-alpha-D-ribose 1-diphosphate (R01132, EC 2.4.2.8). Catalysed by hypoxanthine phosphoribosyltransferase: DB32_003179.
  Adenine <=> Deoxyadenosine. Deoxyadenosine + Orthophosphate <=> Adenine + 2-Deoxy-D-ribose 1-phosphate (R02557, EC 2.4.2.1). Catalysed by purine-nucleoside phosphorylase: DB32_002888.
  Deoxyadenosine => dAMP. ATP + Deoxyadenosine <=> ADP + dAMP (R02089, EC 2.7.1.76). Catalysed by deoxyadenosine/deoxycytidine kinase: DB32_003500.
  dAMP <=> dADP. ATP + dAMP <=> ADP + dADP (R01547, EC 2.7.4.3). Catalysed by adenylate kinase: DB32_007771.
  dAMP <=> Deoxyadenosine. dAMP + H2O <=> Deoxyadenosine + Orthophosphate (R02088, EC 3.1.3.5). Catalysed by 5'-nucleotidase: DB32_001484; 5'/3'-nucleotidase: DB32_002655, DB32_004597.
  Deoxyadenosine => Deoxyinosine. Deoxyadenosine + H2O <=> Deoxyinosine + Ammonia (R02556, EC 3.5.4.4). Catalysed by adenosine deaminase: DB32_006526.
  Deoxyinosine <=> Hypoxanthine. Deoxyinosine + Orthophosphate <=> Hypoxanthine + 2-Deoxy-D-ribose 1-phosphate (R02748, EC 2.4.2.1). Catalysed by purine-nucleoside phosphorylase: DB32_002888.
  AMP <=> Adenine. AMP + Diphosphate <=> Adenine + 5-Phospho-alpha-D-ribose 1-diphosphate (R00190, EC 2.4.2.7). Catalysed by adenine phosphoribosyltransferase: DB32_004596.
  Adenosine <=> Adenine. Adenosine + Orthophosphate <=> Adenine + alpha-D-Ribose 1-phosphate (R01561, EC 2.4.2.1). Catalysed by purine-nucleoside phosphorylase: DB32_002888; purine-nucleoside/S-methyl-5'-thioadenosine phosphorylase / adenosine deaminase: DB32_003323.
  Xanthine => Xanthosine 5'-phosphate. Xanthosine 5'-phosphate + Diphosphate <=> Xanthine + 5-Phospho-alpha-D-ribose 1-diphosphate (R02142, EC 2.4.2.8). Catalysed by hypoxanthine phosphoribosyltransferase: DB32_003179.
  Xanthosine 5'-phosphate => Xanthosine. Xanthosine 5'-phosphate + H2O <=> Xanthosine + Orthophosphate (R02719, EC 3.1.3.5). Catalysed by 5'-nucleotidase: DB32_001484; 5'/3'-nucleotidase: DB32_002655, DB32_004597.
  Xanthosine <=> Xanthine. Xanthosine + Orthophosphate <=> Xanthine + alpha-D-Ribose 1-phosphate (R02297, EC 2.4.2.1). Catalysed by purine-nucleoside phosphorylase: DB32_002888.
  Allantoate => (S)-Ureidoglycine. Allantoate + H2O <=> (S)-Ureidoglycine + Ammonia + CO2 (R02423, EC 3.5.3.9). Catalysed by allantoate deiminase: DB32_006563.
  (S)-Ureidoglycine => (S)-Ureidoglycolate. (S)-Ureidoglycine + H2O <=> (S)-Ureidoglycolate + Ammonia (R05554, EC 3.5.3.26). Catalysed by (S)-ureidoglycine aminohydrolase: DB32_006564.
  (S)-Ureidoglycolate <=> Ammonia + CO2 + Glyoxylate. (S)-Ureidoglycolate + H2O <=> Glyoxylate + 2 Ammonia + CO2 (R00469, EC 3.5.1.116). Catalysed by ureidoglycolate amidohydrolase: DB32_006565.
  ATP => AMP. ATP + H2O <=> AMP + Diphosphate (R00087, EC 3.6.1.9). Catalysed by nucleoside triphosphate diphosphatase: DB32_004099.
  ATP => 3',5'-Cyclic AMP. ATP <=> 3',5'-Cyclic AMP + Diphosphate (R00089, EC 4.6.1.1). Catalysed by adenylate cyclase: DB32_001263, DB32_004509, DB32_007324.
  Guanine => GMP. GMP + Diphosphate <=> Guanine + 5-Phospho-alpha-D-ribose 1-diphosphate (R01229, EC 2.4.2.8). Catalysed by hypoxanthine phosphoribosyltransferase: DB32_003179.
  dGTP => dGMP. dGTP + H2O <=> dGMP + Diphosphate (R01855, EC 3.6.1.-). Catalysed by XTP/dITP diphosphohydrolase: DB32_004934.
  dGMP <=> Deoxyguanosine. dGMP + H2O <=> Deoxyguanosine + Orthophosphate (R01968, EC 3.1.3.5). Catalysed by 5'-nucleotidase: DB32_001484; 5'/3'-nucleotidase: DB32_002655, DB32_004597.
  dGMP <=> dGDP. ATP + dGMP <=> ADP + dGDP (R02090, EC 2.7.4.8). Catalysed by guanylate kinase: DB32_005151.
  N6-Succino-2-amino-2'-deoxyadenylate => dZMP. N6-Succino-2-amino-2'-deoxyadenylate <=> dZMP + Fumarate (R12851, EC 4.3.2.2). Catalysed by adenylosuccinate lyase: DB32_002670.
  dZMP => dZDP. dZMP + ATP <=> dZDP + ADP (R12852, EC 2.7.4.8). Catalysed by guanylate kinase: DB32_005151.
  dZDP => dZTP. dZDP + ATP <=> dZTP + ADP (R12853, EC 2.7.4.6). Catalysed by nucleoside-diphosphate kinase: DB32_003682.
  Deoxyguanosine <=> Guanine. Deoxyguanosine + Orthophosphate <=> Guanine + 2-Deoxy-D-ribose 1-phosphate (R01969, EC 2.4.2.1). Catalysed by purine-nucleoside phosphorylase: DB32_002888.
  GTP => GMP. GTP + H2O <=> GMP + Diphosphate (R00426, EC 3.6.1.9). Catalysed by nucleoside triphosphate diphosphatase: DB32_004099.
  GTP => Guanosine 3'-diphosphate 5'-triphosphate. ATP + GTP <=> AMP + Guanosine 3'-diphosphate 5'-triphosphate (R00429, EC 2.7.6.5). Catalysed by GTP diphosphokinase / guanosine-3',5'-bis(diphosphate) 3'-diphosphatase: DB32_007747.
  Guanosine 3'-diphosphate 5'-triphosphate <=> Guanosine 3',5'-bis(diphosphate). Guanosine 3'-diphosphate 5'-triphosphate + H2O <=> Guanosine 3',5'-bis(diphosphate) + Orthophosphate (R03409, EC 3.6.1.11, 3.6.1.40). Catalysed by exopolyphosphatase / guanosine-5'-triphosphate,3'-diphosphate pyrophosphatase: DB32_000757, DB32_001525, DB32_001538, DB32_002754.
  Guanosine 3',5'-bis(diphosphate) <=> GDP. Guanosine 3',5'-bis(diphosphate) + H2O <=> GDP + Diphosphate (R00336, EC 3.1.7.2). Catalysed by GTP diphosphokinase / guanosine-3',5'-bis(diphosphate) 3'-diphosphatase: DB32_007747.
  GTP => 3',5'-Cyclic GMP. GTP <=> 3',5'-Cyclic GMP + Diphosphate (R00434, EC 4.6.1.1). Catalysed by adenylate cyclase: DB32_001263, DB32_004509, DB32_007324.
  IDP <=> ITP. ATP + IDP <=> ADP + ITP (R00722, EC 2.7.4.6). Catalysed by nucleoside-diphosphate kinase: DB32_003682.
  ITP => IMP. ITP + H2O <=> IMP + Diphosphate (R00720, EC 3.6.1.66). Catalysed by XTP/dITP diphosphohydrolase: DB32_004934; nucleoside triphosphate diphosphatase: DB32_004099.
  ADP-ribose => D-Ribose 5-phosphate. ADP-ribose + H2O <=> AMP + D-Ribose 5-phosphate (R01054, EC 3.6.1.13, 3.6.1.-). Catalysed by ADP-ribose diphosphatase: DB32_001085.
  alpha-D-Ribose 1-phosphate <=> D-Ribose 5-phosphate (R01057, EC 5.4.2.2). Catalysed by phosphomannomutase / phosphoglucomutase: DB32_003848.
  XTP => Xanthosine 5'-phosphate. XTP + H2O <=> Xanthosine 5'-phosphate + Diphosphate (R02720, EC 3.6.1.66). Catalysed by XTP/dITP diphosphohydrolase: DB32_004934.
  dIDP <=> dITP. ATP + dIDP <=> ADP + dITP (R03530, EC 2.7.4.6). Catalysed by nucleoside-diphosphate kinase: DB32_003682.
  dITP => 2'-Deoxyinosine 5'-phosphate. dITP + H2O <=> 2'-Deoxyinosine 5'-phosphate + Diphosphate (R03531, EC 3.6.1.66). Catalysed by XTP/dITP diphosphohydrolase: DB32_004934.
  3'-AMP => Adenosine. 3'-AMP + H2O <=> Adenosine + Orthophosphate (R01562, EC 3.1.3.6). Catalysed by 5'/3'-nucleotidase: DB32_002655, DB32_004597.
  Guanosine 3'-phosphate => Guanosine. Guanosine 3'-phosphate + H2O <=> Guanosine + Orthophosphate (R02148, EC 3.1.3.6). Catalysed by 5'/3'-nucleotidase: DB32_002655, DB32_004597.
  Sulfate => Adenylyl sulfate. ATP + Sulfate <=> Diphosphate + Adenylyl sulfate (R00529, EC 2.7.7.4). Catalysed by sulfate adenylyltransferase subunit 1: DB32_006231; sulfate adenylyltransferase subunit 2: DB32_006232.
  Adenylyl sulfate => 3'-Phosphoadenylyl sulfate. ATP + Adenylyl sulfate <=> ADP + 3'-Phosphoadenylyl sulfate (R00509, EC 2.7.1.25). Catalysed by adenylylsulfate kinase: DB32_001938, DB32_004541.

Modules complete in this genome:
  De novo purine biosynthesis, PRPP + glutamine => IMP (M00048)
  Adenine ribonucleotide biosynthesis, IMP => ADP,ATP (M00049)
  Guanine ribonucleotide biosynthesis, IMP => GDP,GTP (M00050)
  Deoxyribonucleotide biosynthesis, ADP/GDP/CDP/UDP => dATP/dGTP/dCTP/dUTP (M00053)
  PRPP biosynthesis, ribose-5P => PRPP (M00005)
  Adenine ribonucleotide degradation, AMP => Urate (M00958)
